EMBL GEMs Flavobacterium soli DSM 19725: genome-scale metabolic model of Flavobacterium soli DSM 19725
Built automatically with CarveMe from the RefSeq genome (Machado et al. 2018, PMID 30192979).

The model has 1409 reactions, 1080 metabolites and 550 genes. Metabolites by compartment: cytosol 762, periplasm 173, extracellular space 145.
The model file names no subsystems; reactions are grouped by the subsystem or pathway that their identifiers have in BiGG, VMH, KEGG or MetaCyc, so a group may be only a fragment of its pathway.

Subsystems (reactions, genes):
- Exchange and demand reactions: 146, 0
- Cofactor and Prosthetic Group Biosynthesis: 111, 91
- Cell Envelope Biosynthesis: 109, 41
- Transport, Inner Membrane: 88, 24
- Glycerophospholipid metabolism: 84, 9
- Nucleotide Salvage Pathway: 82, 36
- Transport, Outer Membrane Porin: 69, 4
- Alternate Carbon Metabolism: 57, 44
- Membrane Lipid Metabolism: 46, 24
- Lipopolysaccharide Biosynthesis / Recycling: 43, 21
- Transport: 41, 15
- Inorganic Ion Transport and Metabolism: 34, 15
- Transport, extracellular: 31, 14
- Murein Recycling: 25, 14
- Purine and Pyrimidine Biosynthesis: 22, 21
- Methionine Metabolism: 19, 12
- Tyrosine, Tryptophan, and Phenylalanine Metabolism: 19, 20
- Glycolysis / Gluconeogenesis: 18, 20
- Arginine and proline metabolism: 17, 17
- Reactions with no subsystem: 17, 13
- Lysine metabolism: 16, 7
- Valine, leucine, and isoleucine metabolism: 14, 6
- Cysteine Metabolism: 14, 23
- Histidine metabolism: 13, 13
- Folate Metabolism: 12, 8
- Transport, Outer Membrane: 12, 3
- Threonine and Lysine Metabolism: 12, 15
- Oxidative Phosphorylation: 10, 10
- Amino acids and related molecules: 10, 6
- Pentose phosphate pathway: 10, 8
- Citric Acid Cycle: 9, 12
- Murein Biosynthesis: 9, 6
- Glycine and Serine Metabolism: 8, 10
- Lipids: 7, 6
- NAD Metabolism: 7, 6
- 4 hydroxyphenylacetate catabolism: 6, 2
- Tyrosine metabolism: 6, 3
- Alanine and Aspartate Metabolism: 6, 10
- Vitamins and Cofactor Biosynthesis: 5, 3
- Carbohydrates and related molecules: 5, 2
- Anaplerotic Reactions: 5, 5
- Aromatic Compound degradation: 4, 2
- Pyrimidine metabolism: 4, 3
- Valine, leucine and isoleucine degradation: 4, 3
- Xylan Metabolism: 4, 3
- Glutamate metabolism: 4, 4
- Glyoxylate and dicarboxylate metabolism: 4, 2
- Glycine, serine, alanine, and threonine metabolism: 4, 3
- Nitrogen metabolism: 4, 2
- Galactose metabolism: 3, 2
- Pyruvate metabolism: 3, 2
- Riboflavin metabolism: 3, 3
- Nucleotides and nucleic acids: 3, 3
- Nucleotide Metabolism: 3, 3
- TCA cycle: 3, 4
- Amino Acid Metabolism: 3, 2
- Sulfur metabolism: 3, 3
- Starch and sucrose metabolism: 3, 4
- Sterol Biosynthesis: 3, 1
- Mannan Metabolism: 3, 1
- Methylglyoxal Metabolism: 3, 4
- Fatty Acid Degradation: 2, 2
- Nucleotides: 2, 3
- Glycerolipid metabolism: 2, 2
- Tryptophan metabolism: 2, 3
- cyanophycin metabolism: 2, 2
- Purine metabolism: 2, 2
- Other Amino Acid Metabolism: 2, 2
- Polyprenyl Metabolism: 2, 1
- Central Metabolism: 2, 5
- Glucan Metabolism: 2, 2
- Glutathione metabolism: 2, 1
- Biomass and maintenance functions: 2, 3
- Gluconeogenesis: 2, 2
- Respiration: 2, 2
- Pentose and glucuronate interconversions: 2, 1
- Ubiquinone and other terpenoid-quinone biosynthesis: 1, 1
- Aminosugars metabolism: 1, 0
- IMP Biosynthesis: 1, 2
- Starch metabolism: 1, 1
- Phenylalanine, tyrosine and tryptophan biosynthesis: 1, 2
- Fatty Acid Metabolism: 1, 0
- Lysine biosynthesis: 1, 1
- UTP/CTP de novo Synthesis: 1, 1
- Tetrahydrobiopterin: 1, 0
- Membrane Metabolism: 1, 0
- Glyoxylate Metabolism: 1, 0
- Glycogen Metabolism: 1, 1
- Butanoate metabolism: 1, 2
- Terpenoid backbone biosynthesis: 1, 1
- Energy Metabolism: 1, 0
- Fatty acid synthesis: 1, 2
- Fatty acid elongation: 1, 2
- Respiratory chain: 1, 0
- Laminarine Metabolism: 1, 1
- Other: 1, 0
- Nitrite metabolism: 1, 1
- Photorespiration/Glyoxylate Degredation: 1, 0
- Folate biosynthesis: 1, 1
- Aromatic Acid Breakdown: 1, 1
- Homogentisate Pathway: 1, 1
- Propanoate metabolism: 1, 2
- Vitamin B6 metabolism: 1, 1
- Pyridoxine Metabolism: 1, 1
- Alternate Carbon source: 1, 0
- Fructose and mannose metabolism: 1, 0
- Secondary transporters: 1, 1
- SUC transport: 1, 0
- Phosphate and sulfur: 1, 2
- Cofactor and Prosthetic Group Metabolism: 1, 2
- Thiamine metabolism: 1, 1
- Aminosugar metabolism: 1, 1
- UREA CYCLE: 1, 0

Biomass reaction Biomass reaction: 0.000215957 10-Formyltetrahydrofolate + 0.497466 L-Alanine + 0.000215957 S-Adenosyl-L-methionine + 0.286451 L-Arginine + 0.233442 L-Asparagine + 0.233442 L-Aspartate + 52.4155 ATP + 0.00504062 Calcium + 0.00504062 Chloride + 0.000557809 Coenzyme A + 9.68419e-05 Co2+ + 0.129292 CTP + 0.000686609 Cu2+ + 0.0886878 L-Cysteine + 0.0253397 DATP + 0.0261638 DCTP + 0.0261638 DGTP + 0.0253397 DTTP + 0.000215957 Flavin adenine dinucleotide oxidized + 0.00650293 Fe2+ + 0.00756142 Fe3+ + 0.254849 L-Glutamine + 0.254849 L-Glutamate + 0.59329 Glycine + 0.208303 GTP + 47.0666 H2O + 0.0917461 L-Histidine + 0.281354 L-Isoleucine + 0.189029 Potassium + 0.436303 L-Leucine + 0.332324 L-Lysine + 0.148832 L-Methionine + 0.00840103 Magnesium + 0.000215957 5,10-Methylenetetrahydrofolate + 0.000669178 Mn2+ + 9.68419e-05 Menaquinol 8 + 0.00177318 Nicotinamide adenine dinucleotide + 0.000432883 Nicotinamide adenine dinucleotide phosphate + 0.179414 L-Phenylalanine + 0.214074 L-Proline + 0.000215957 Pyridoxal 5'-phosphate + 0.000215957 Riboflavin + 0.208977 L-Serine + 0.004201 Sulfate + 0.000215957 5,6,7,8-Tetrahydrofolate + 0.000215957 Thiamine diphosphate + 0.245675 L-Threonine + 0.0550478 L-Tryptophan + 0.133541 L-Tyrosine + 0.0968419 Undecaprenyl-diphospho-N-acetylmuramoyl-(N-acetylglucosamine)-L-ala-D-glu-meso-2,6-diaminopimeloyl-D-ala-D-ala + 0.139553 UTP + 0.409798 L-Valine + 0.000330231 Zinc => 52.2462 ADP + 52.2462 H+ + 52.242 Phosphate + 0.749462 Diphosphate